Organism: Sphingobacterium zhuxiongii. Proteins placed by automatic annotation (unreviewed entries).

Sub-pathway: AMP from IMP
Step 1 of 2: adenylosuccinate synthase (EC 6.3.4.4). Genes: purA (GFH32_10470, A0A5Q0QCV2)
  IMP + L-aspartate + GTP = N(6)-(1,2-dicarboxyethyl)-AMP + GDP + phosphate + 2 H(+) [RHEA:15753]
Step 2 of 2: adenylosuccinate lyase (EC 4.3.2.2). Genes: purB (GFH32_04180, A0A5Q0Q7W9)
  (2S)-2-[5-amino-1-(5-phospho-beta-D-ribosyl)imidazole-4-carboxamido]succinate = 5-amino-1-(5-phospho-beta-D-ribosyl)imidazole-4-carboxamide + fumarate [RHEA:23920]
  N(6)-(1,2-dicarboxyethyl)-AMP = fumarate + AMP [RHEA:16853]

Pathway: AMP biosynthesis via de novo pathway (purine metabolism) in Sphingobacterium zhuxiongii.
